DNA replication - Thiomicrorhabdus lithotrophica
KEGG pathway tlh03030
Organism: Thiomicrorhabdus lithotrophica (Prokaryotes > Bacteria > other Gammaproteobacteria > Thiomicrorhabdus)
The steps and any description are KEGG's general ones. This genome's genes are matched to them by orthology.
Class: Genetic Information Processing > Replication and repair

A complex network of interacting proteins and enzymes is required for DNA replication. Generally, DNA replication follows a multistep enzymatic pathway. At the DNA replication fork, a DNA helicase (DnaB or MCM complex) precedes the DNA synthetic machinery and unwinds the duplex parental DNA in cooperation with the SSB or RPA. On the leading strand, replication occurs continuously in a 5 to 3 direction, whereas on the lagging strand, DNA replication occurs discontinuously by synthesis and joining of short Okazaki fragments. In prokaryotes, the leading strand replication apparatus consists of a DNA polymerase (pol III core), a sliding clamp (beta), and a clamp loader (gamma delta complex). The DNA primase (DnaG) is needed to form RNA primers. Normally, during replication of the lagging-strand DNA template, an RNA primer is removed either by an RNase H or by the 5 to 3 exonuclease activity of DNA pol I, and the DNA ligase joins the Okazaki fragments. In eukaryotes, three DNA polymerases (alpha, delta, and epsilon) have been identified. DNA primase forms a permanent complex with DNA polymerase alpha. PCNA and RFC function as a clamp and a clamp loader. FEN 1 and RNase H1 remove the RNA from the Okazaki fragments and DNA ligase I joins the DNA.

Genes:
NR989_05115: 3'-5' exonuclease [K02342; EC 2.7.7.7]
dnaQ (NR989_06730): DNA polymerase III subunit epsilon [K02342; EC 2.7.7.7]
NR989_08615: 3'-5' exonuclease [K02342; EC 2.7.7.7]
dnaE (NR989_05065): DNA polymerase III subunit alpha [K02337; EC 2.7.7.7]
dnaX (NR989_08985): DNA polymerase III subunit gamma/tau [K02343; EC 2.7.7.7]
holB (NR989_04105): DNA polymerase III subunit delta' [K02341; EC 2.7.7.7]
holA (NR989_09525): DNA polymerase III subunit delta [K02340; EC 2.7.7.7]
NR989_02610: DNA polymerase III subunit chi [K02339; EC 2.7.7.7]
dnaN (NR989_00010): DNA polymerase III subunit beta [K02338; EC 2.7.7.7]
dnaB (NR989_05615): replicative DNA helicase [K02314; EC 5.6.2.3]
dnaG (NR989_09790): DNA primase [K02316; EC 2.7.7.101]
ssb (NR989_01970): single-stranded DNA-binding protein [K03111]
NR989_04785: ribonuclease HI [K03469; EC 3.1.26.4]
NR989_04965: ribonuclease H family protein [K03469; EC 3.1.26.4]
rnhA (NR989_06735): ribonuclease HI [K03469; EC 3.1.26.4]
rnhB (NR989_05985): ribonuclease HII [K03470; EC 3.1.26.4]
polA (NR989_00115): DNA polymerase I [K02335; EC 2.7.7.7]
ligA (NR989_05805): NAD-dependent DNA ligase LigA [K01972; EC 6.5.1.2]
